DTDP-L-rhamnose biosynthesis in Providencia burhodogranariea DSM 19968

Class: Carbohydrate biosynthesis. Proteins placed by automatic annotation (unreviewed entries).

Member: dTDP-4-dehydrorhamnose 3,5-epimerase (EC 5.1.3.13). Genes: OOA_15697 (K8WIL4)
  dTDP-4-dehydro-6-deoxy-alpha-D-glucose = dTDP-4-dehydro-beta-L-rhamnose [RHEA:16969]
Member: dTDP-4-dehydrorhamnose reductase (EC 1.1.1.133). Genes: OOA_15692 (K8W690)
  dTDP-beta-L-rhamnose + NADP(+) = dTDP-4-dehydro-beta-L-rhamnose + NADPH + H(+) [RHEA:21796]
